IMP biosynthesis via salvage pathway in Celeribacter persicus

Class: Purine metabolism. Proteins placed by automatic annotation (unreviewed entries).

Sub-pathway: IMP from hypoxanthine
Step 1 of 1: hypoxanthine phosphoribosyltransferase (EC 2.4.2.8). Genes: C8N42_107103 (A0A2T5HK23)
  IMP + diphosphate = hypoxanthine + 5-phospho-alpha-D-ribose 1-diphosphate [RHEA:17973]
  GMP + diphosphate = guanine + 5-phospho-alpha-D-ribose 1-diphosphate [RHEA:25424]
